D-ribose degradation in Micromonospora sediminicola

Class: Carbohydrate metabolism. Proteins placed by automatic annotation (unreviewed entries).

Sub-pathway: D-ribose 5-phosphate from beta-D-ribopyranose
Step 2 of 2: ribokinase (EC 2.7.1.15). Genes: rbsK (GA0070622_5471, A0A1A9BHN4)
  D-ribose + ATP = D-ribose 5-phosphate + ADP + H(+) [RHEA:13697]
